L-lysine degradation via saccharopine pathway in Eragrostis curvula

Class: Amino-acid degradation. Proteins placed by automatic annotation (unreviewed entries).

Sub-pathway: glutaryl-CoA from L-lysine
Step 6 of 6: dihydrolipoyllysine-residue succinyltransferase (EC 2.3.1.61). Genes: EJB05_39260 (A0A5J9TWF6)
  N(6)-[(R)-dihydrolipoyl]-L-lysyl-[protein] + succinyl-CoA = N(6)-[(R)-S(8)-succinyldihydrolipoyl]-L-lysyl-[protein] + CoA [RHEA:15213]

Not placed at a step:
Other members. Genes: EJB05_20414 (A0A5J9V092)
